Ribosome biogenesis in eukaryotes - Apteryx rowi (Okarito brown kiwi)
KEGG pathway arow03008
Organism: Apteryx rowi (Okarito brown kiwi) (Eukaryotes > Animals > Birds > Palaeognathae)
Genes are placed on KEGG's reference pathway by orthology. The organism may not use every step.
Class: Genetic Information Processing > Translation

Genes
  CSNK2A2 (112976331): casein kinase II subunit alpha' [K03097; EC 2.7.11.1]
  112976673: casein kinase II subunit alpha-like isoform X1 [K03097; EC 2.7.11.1]
  CSNK2A1 (112966741): casein kinase II subunit alpha [K03097; EC 2.7.11.1]
  NOL6 (112976158): nucleolar protein 6 [K14544]
  RRP7A (112967694): ribosomal RNA-processing protein 7 homolog A [K14545]
  WDR43 (112974923): WD repeat-containing protein 43 [K14546]
  UTP4 (112975151): U3 small nucleolar RNA-associated protein 4 homolog [K14548]
  UTP15 (112961817): U3 small nucleolar RNA-associated protein 15 homolog [K14549]
  HEATR1 (112975274): HEAT repeat-containing protein 1 [K14550]
  WDR75 (112967674): WD repeat-containing protein 75 isoform X1 [K14552]
  UTP18 (112977753): U3 small nucleolar RNA-associated protein 18 homolog isoform X1 [K14553]
  WDR36 (112963115): WD repeat-containing protein 36 isoform X1 [K14554]
  TBL3 (112975675): transducin beta-like protein 3 [K14555]
  WDR3 (112977879): WD repeat-containing protein 3 isoform X1 [K14556]
  UTP6 (112966894): U3 small nucleolar RNA-associated protein 6 homolog [K14557]
  112970746: periodic tryptophan protein 2 homolog isoform X1 [K14558]
  MPHOSPH10 (112962835): U3 small nucleolar ribonucleoprotein protein MPP10 [K14559]
  IMP3 (112962866): U3 small nucleolar ribonucleoprotein protein IMP3 [K14560]
  TCOF1 (112964929): treacle protein [K14562]
  112965257: rRNA 2'-O-methyltransferase fibrillarin-like [K14563; EC 2.1.1.-]
  NOP56 (112971045): nucleolar protein 56 [K14564]
  NOP58 (112977137): nucleolar protein 58 isoform X1 [K14565]
  SNU13 (112967710): NHP2-like protein 1 [K12845]
  DKC1 (112966289): H/ACA ribonucleoprotein complex subunit DKC1 [K11131; EC 5.4.99.-]
  NHP2 (112964729): H/ACA ribonucleoprotein complex subunit 2 [K11129]
  GAR1 (112972469): H/ACA ribonucleoprotein complex subunit 1 [K11128]
  FCF1 (112977946): rRNA-processing protein FCF1 homolog [K14566]
  UTP14A (112969159): U3 small nucleolar RNA-associated protein 14 homolog A [K14567]
  DROSHA (112973923): ribonuclease 3 isoform X1 [K03685; EC 3.1.26.3]
  EMG1 (112972992): ribosomal RNA small subunit methyltransferase NEP1 isoform X1 [K14568; EC 2.1.1.260]
  BMS1 (112973048): ribosome biogenesis protein BMS1 homolog [K14569]
  NAT10 (112977268): RNA cytidine acetyltransferase isoform X1 [K14521; EC 2.3.1.-]
  RCL1 (112974521): RNA 3'-terminal phosphate cyclase-like protein isoform X1 [K11108]
  POP1 (112963253): ribonucleases P/MRP protein subunit POP1 isoform X1 [K01164; EC 3.1.26.5]
  RPP38 (112967004): ribonuclease P protein subunit p38 [K14523; EC 3.1.26.5]
  POP4 (112962557): ribonuclease P protein subunit p29 isoform X1 [K03538; EC 3.1.26.5]
  POP5 (112970670): ribonuclease P/MRP protein subunit POP5 [K03537; EC 3.1.26.5]
  RPP25 (112967305): ribonuclease P protein subunit p25 [K14525; EC 3.1.26.5]
  RPP25L (112974600): ribonuclease P protein subunit p25-like protein [K14525; EC 3.1.26.5]
  RPP30 (112966496): ribonuclease P protein subunit p30 [K03539; EC 3.1.26.5]
  RPP40 (112967909): ribonuclease P protein subunit p40 isoform X1 [K14530; EC 3.1.26.5]
  REXO1 (112971269): RNA exonuclease 1 homolog [K14570; EC 3.1.-.-]
  112972340: RNA exonuclease 1 homolog isoform X1 [K14570; EC 3.1.-.-]
  REXO5 (112974396): RNA exonuclease 5 isoform X1 [K14570; EC 3.1.-.-]
  REXO2 (112962094): oligoribonuclease, mitochondrial [K13288; EC 3.1.-.-]
  XRN1 (112976145): 5'-3' exoribonuclease 1 isoform X1 [K12618; EC 3.1.13.-]
  XRN2 (112963286): 5'-3' exoribonuclease 2 [K12619; EC 3.1.13.-]
  GTPBP4 (112967774): nucleolar GTP-binding protein 1 [K06943]
  GNL2 (112975594): nucleolar GTP-binding protein 2 [K14537]
  112972630: uncharacterized protein LOC112972630 [K14538]
  GNL3 (112974712): guanine nucleotide-binding protein-like 3 [K14538]
  NVL (112963435): nuclear valosin-containing protein-like isoform X1 [K14571]
  MDN1 (112963611): midasin isoform X1 [K14572]
  RBM28 (112968661): RNA-binding protein 28 [K14573]
  NOB1 (112971736): RNA-binding protein NOB1 [K11883]
  RAN (112962501): GTP-binding nuclear protein Ran [K07936]
  XPO1 (112965285): exportin-1 [K14290]
  NMD3 (112963998): 60S ribosomal export protein NMD3 isoform X1 [K07562]
  NXF1 (112961129): nuclear RNA export factor 1 [K14284]
  NXT2 (112977313): NTF2-related export protein 2 isoform X1 [K14285]
  EIF6 (112961063): eukaryotic translation initiation factor 6 [K03264]
  SBDS (112964989): ribosome maturation protein SBDS [K14574]
  EFL1 (112963442): elongation factor-like GTPase 1 isoform X1 [K14536; EC 3.6.5.-]
  LSG1 (112962143): large subunit GTPase 1 homolog isoform X1 [K14539; EC 3.6.1.-]
  AFG2A (112973477): spermatogenesis-associated protein 5 isoform X1 [K14575]
  AK6 (112974630): adenylate kinase isoenzyme 6 [K18532; EC 2.7.4.3]
  RIOK1 (112969496): serine/threonine-protein kinase RIO1 isoform X1 [K07178; EC 2.7.11.1]
  RIOK2 (112976936): serine/threonine-protein kinase RIO2 isoform X1 [K07179; EC 2.7.11.1]
  112963985: 5.8S ribosomal RNA [K01986]
  112970800: 5S ribosomal RNA [K01981]
